Organism: Yoonia vestfoldensis. Proteins placed by automatic annotation (unreviewed entries).

Sub-pathway: 7,8-dihydrofolate from 2-amino-4-hydroxy-6-hydroxymethyl-7,8-dihydropteridine diphosphate and 4-aminobenzoate
Step 1 of 2: dihydropteroate synthase (EC 2.5.1.15). Genes: folP (LOKVESSMR4R_01037, A0A1Y0E9T9)
  (7,8-dihydropterin-6-yl)methyl diphosphate + 4-aminobenzoate = 7,8-dihydropteroate + diphosphate [RHEA:19949]
Step 2 of 2: tetrahydrofolate synthase (EC 6.3.2.17); dihydrofolate synthase (EC 6.3.2.12). Genes: fgs (LOKVESSMR4R_02943, A0A1Y0EF67)
  (6S)-5,6,7,8-tetrahydrofolyl-(gamma-L-Glu)(n) + L-glutamate + ATP = (6S)-5,6,7,8-tetrahydrofolyl-(gamma-L-Glu)(n+1) + ADP + phosphate + H(+) [RHEA:10580]
  7,8-dihydropteroate + L-glutamate + ATP = 7,8-dihydrofolate + ADP + phosphate + H(+) [RHEA:23584]
  (6R)-5,10-methylenetetrahydrofolyl-(gamma-L-Glu)(n) + L-glutamate + ATP = (6R)-5,10-methylenetetrahydrofolyl-(gamma-L-Glu)(n+1) + ADP + phosphate + H(+) [RHEA:51912]
  10-formyltetrahydrofolyl-(gamma-L-Glu)(n) + L-glutamate + ATP = 10-formyltetrahydrofolyl-(gamma-L-Glu)(n+1) + ADP + phosphate + H(+) [RHEA:51904]

Not placed at a step:
Other members. Genes: sulD (LOKVESSMR4R_00188, A0A1Y0E842)

Pathway: tetrahydrofolate biosynthesis (cofactor biosynthesis) in Yoonia vestfoldensis.
